Organism: Pseudanabaena biceps PCC 7429. Proteins placed by automatic annotation (unreviewed entries).

Sub-pathway: heme O from protoheme
Step 1 of 1: heme o synthase (EC 2.5.1.141). Genes: ctaB (Pse7429DRAFT_3403, L8MY32)
  heme b + (2E,6E)-farnesyl diphosphate + H2O = Fe(II)-heme o + diphosphate [RHEA:28070]

Pathway: heme O biosynthesis (porphyrin-containing compound metabolism) in Pseudanabaena biceps PCC 7429.
